A KEGG organism pathway
Organism: Vibrio metoecus (Prokaryotes > Bacteria > other Gammaproteobacteria > Vibrio)
Genes are placed on KEGG's reference pathway by orthology. The organism may not use every step.

Genes
* QYQ96_14380: D-alanine--D-alanine ligase [K01921; EC 6.3.2.4]
* alr (QYQ96_11975): alanine racemase [K01775; EC 5.1.1.1]
* murF (QYQ96_02450): UDP-N-acetylmuramoyl-tripeptide--D-alanyl-D-alanine ligase [K01929; EC 6.3.2.10]
* mraY (QYQ96_02455): phospho-N-acetylmuramoyl-pentapeptide-transferase [K01000; EC 2.7.8.13]
* murG (QYQ96_02470): undecaprenyldiphospho-muramoylpentapeptide beta-N-acetylglucosaminyltransferase [K02563; EC 2.4.1.227]

The pathway described above: Vancomycin resistance - Vibrio metoecus
KEGG pathway vmt01502
Class: Human Diseases > Drug resistance: antimicrobial
